Organism: Acetohalobium arabaticum DSM 5501. Proteins placed by automatic annotation (unreviewed entries).

Member. Genes: Acear_0663 (D9QVE4)
  C-terminal L-cysteinyl-[HypE protein] + carbamoyl phosphate + ATP + H2O = C-terminal S-carboxamide-L-cysteinyl-[HypE protein] + AMP + phosphate + diphosphate + H(+) [RHEA:55636]

Pathway: [NiFe] hydrogenase maturation (protein modification) in Acetohalobium arabaticum DSM 5501.
